MapMan bin: Protein biosynthesis > ribosome biogenesis > small ribosomal subunit (SSU) > SSU proteome > component RPS13
Species: Salvia bowleyana
Database: MapMan bin assignment (PLAZA 5.0)
Identifier: 17.1.3.1.14
Parent bin: Protein biosynthesis > ribosome biogenesis > small ribosomal subunit (SSU) > SSU proteome

Genes assigned to this bin (5):
- SalBow4G1211
- SalBow4G2549
- SalBow4G3349
- SalBow5G0128
- SalBow5G1326
